A KEGG organism pathway
Organism: Pectobacterium peruviense (Prokaryotes > Bacteria > Enterobacteria > Pectobacterium)
Projected from a reference pathway through KEGG orthologs, so not all of it need apply to this organism.

## Reaction sequence 1
(1) Acetyl-CoA <=> Acetyl phosphate. Acetyl-CoA + Orthophosphate <=> CoA + Acetyl phosphate (R00230, EC 2.3.1.8). Catalysed by phosphate acetyltransferase: pta (DUT67_07330).
(2) Acetyl phosphate <=> Acetate. ATP + Acetate <=> ADP + Acetyl phosphate (R00315, EC 2.7.2.1). Catalysed by acetate kinase: ackA (DUT67_07335).

## Further reactions
Taurine => 5-L-Glutamyl-taurine. (5-L-Glutamyl)-peptide + Taurine <=> Peptide + 5-L-Glutamyl-taurine (R01687, EC 2.3.2.2). Catalysed by gamma-glutamyltranspeptidase / glutathione hydrolase: ggt (DUT67_00345).

This pathway is Taurine and hypotaurine metabolism - Pectobacterium peruviense.
KEGG pathway ppeu00430
Class: Metabolism > Metabolism of other amino acids

## Modules complete in this genome
Phosphate acetyltransferase-acetate kinase pathway, acetyl-CoA => acetate (M00579)
